Methylglyoxal Metabolism in Neptunomonas qingdaonensis CGMCC 1 10971
Subsystem of EMBL GEMs Neptunomonas qingdaonensis CGMCC 1 10971, a genome-scale metabolic model of Neptunomonas qingdaonensis CGMCC 1 10971. It holds 4 reactions and 4 genes.
The model file names no subsystems; reactions are grouped by the subsystem or pathway that their identifiers have in BiGG, VMH, KEGG or MetaCyc, so a group may be only a fragment of its pathway.

- Dihydroxyacetone phosphate -> Methylglyoxal + Phosphate in the cytosol. Methylglyoxal synthase (EC 4.2.3.3), spontaneous (no gene).
- H+ + Methylglyoxal + NADPH -> Acetol + NADP+ in the cytosol. Aldose reductase (methylglyoxal) (EC 1.1.1.-), encoded by WP_090730441.1.
- Reduced glutathione + Methylglyoxal -> (R)-S-Lactoylglutathione in the cytosol. Lactoylglutathione lyase (EC 4.4.1.5), encoded by WP_090729187.1.
- H2O + (R)-S-Lactoylglutathione -> Reduced glutathione + H+ + D-Lactate in the cytosol. Hydroxyacylglutathione hydrolase (EC 3.1.2.6), encoded by WP_090723880.1 or WP_090728043.1.